UMP biosynthesis via salvage pathway in Caballeronia zhejiangensis

Class: Pyrimidine metabolism. Proteins placed by automatic annotation (unreviewed entries).

Sub-pathway: UMP from uracil
Step 1 of 1: uracil phosphoribosyltransferase (EC 2.4.2.9). Genes: upp (BG60_29150, A0A656QMZ5)
  UMP + diphosphate = 5-phospho-alpha-D-ribose 1-diphosphate + uracil [RHEA:13017]
